palmitate biosynthesis III

Organism: Brassica rapa FPsc
Source: Brapa_fpscCyc enzyme list, placed on PMN pathways by enzyme name (computationally predicted pathway/genome database)

Identifier: PWY-8279
Pathway class: Palmitate Biosynthesis
Linked pathways: an acetoacetyl-[acp] -> fatty acid biosynthesis initiation I
Evidence in the reference record: computational

Steps:
1. an acetoacetyl-[acp] + NADPH + H+ => a (3R)-3-hydroxybutanoyl-[acp] + NADP+ (EC 1.1.1.100; RXN-9514)
   no enzyme is linked to this step in the database
2. a (3R)-3-hydroxybutanoyl-[acp] => H2O + a (2E)-but-2-enoyl-[acp] (EC 4.2.1.59; 4.2.1.58-RXN)
   no enzyme is linked to this step in the database
3. a (2E)-but-2-enoyl-[acp] + NADPH + H+ => a butanoyl-[acp] + NADP+ (EC 1.3.1.39, 1.3.1.10; RXN-9515)
   no enzyme is linked to this step in the database
4. a butanoyl-[acp] + a malonyl-[acp] + H+ => a 3-oxohexanoyl-[acp] + CO2 + a soluble [acyl-carrier protein] (EC 2.3.1.179, 2.3.1.41; RXN-9516)
   no enzyme is linked to this step in the database
5. a 3-oxohexanoyl-[acp] + NADPH + H+ => a (3R)-3-hydroxyhexanoyl-[acp] + NADP+ (EC 1.1.1.100; RXN-9518)
   no enzyme is linked to this step in the database
6. a (3R)-3-hydroxyhexanoyl-[acp] => a (2E)-hex-2-enoyl-[acp] + H2O (EC 4.2.1.59; RXN-9520)
   no enzyme is linked to this step in the database
7. a (2E)-hex-2-enoyl-[acp] + NADPH + H+ => a hexanoyl-[acp] + NADP+ (EC 1.3.1.39, 1.3.1.10; RXN-9521)
   no enzyme is linked to this step in the database
8. a hexanoyl-[acp] + a malonyl-[acp] + H+ => a 3-oxooctanoyl-[acp] + CO2 + a soluble [acyl-carrier protein] (EC 2.3.1.179, 2.3.1.41; RXN-9523)
   no enzyme is linked to this step in the database
9. a 3-oxooctanoyl-[acp] + NADPH + H+ => a (3R)-3-hydroxyoctanoyl-[acp] + NADP+ (EC 1.1.1.100; RXN-9524)
   no enzyme is linked to this step in the database
10. a (3R)-3-hydroxyoctanoyl-[acp] => a (2E)-oct-2-enoyl-[acp] + H2O (EC 4.2.1.59; 4.2.1.59-RXN)
   no enzyme is linked to this step in the database
11. a (2E)-oct-2-enoyl-[acp] + NADPH + H+ => an octanoyl-[acp] + NADP+ (EC 1.3.1.39, 1.3.1.10; RXN-9526)
   no enzyme is linked to this step in the database
12. an octanoyl-[acp] + a malonyl-[acp] + H+ => a 3-oxodecanoyl-[acp] + CO2 + a soluble [acyl-carrier protein] (EC 2.3.1.179, 2.3.1.41; RXN-9527)
   no enzyme is linked to this step in the database
13. a 3-oxodecanoyl-[acp] + NADPH + H+ => a (3R)-3-hydroxydecanoyl-[acp] + NADP+ (EC 1.1.1.100; RXN-9528)
   no enzyme is linked to this step in the database
14. a (3R)-3-hydroxydecanoyl-[acp] => a (2E)-dec-2-enoyl-[acp] + H2O (EC 4.2.1.59; RXN-9655)
   no enzyme is linked to this step in the database
15. a (2E)-dec-2-enoyl-[acp] + NADPH + H+ => a decanoyl-[acp] + NADP+ (EC 1.3.1.104, 1.3.1.10, 1.3.1.39; RXN-9530)
   no enzyme is linked to this step in the database
16. a decanoyl-[acp] + a malonyl-[acp] + H+ => a 3-oxododecanoyl-[acp] + CO2 + a soluble [acyl-carrier protein] (EC 2.3.1.179, 2.3.1.41; RXN-9531)
   no enzyme is linked to this step in the database
17. a 3-oxododecanoyl-[acp] + NADPH + H+ => a (3R)-3-hydroxydodecanoyl-[acp] + NADP+ (EC 1.1.1.100; RXN-9532)
   no enzyme is linked to this step in the database
18. a (3R)-3-hydroxydodecanoyl-[acp] => a (2E)-dodec-2-enoyl-[acp] + H2O (EC 4.2.1.59; RXN-9533)
   no enzyme is linked to this step in the database
19. a (2E)-dodec-2-enoyl-[acp] + NADPH + H+ => a dodecanoyl-[acp] + NADP+ (EC 1.3.1.104, 1.3.1.10, 1.3.1.39; RXN-9534)
   no enzyme is linked to this step in the database
20. a dodecanoyl-[acp] + a malonyl-[acp] + H+ => a 3-oxotetradecanoyl-[acp] + CO2 + a soluble [acyl-carrier protein] (EC 2.3.1.41, 2.3.1.179; RXN-9535)
   no enzyme is linked to this step in the database
21. a 3-oxotetradecanoyl-[acp] + NADPH + H+ => a (3R)-3-hydroxytetradecanoyl-[acp] + NADP+ (EC 1.1.1.100; RXN-9536)
   no enzyme is linked to this step in the database
22. a (3R)-3-hydroxytetradecanoyl-[acp] => a (2E)-tetradec-2-enoyl-[acp] + H2O (EC 4.2.1.59; RXN-9537)
   no enzyme is linked to this step in the database
23. a (2E)-tetradec-2-enoyl-[acp] + NADPH + H+ => a myristoyl-[acp] + NADP+ (EC 1.3.1.104, 1.3.1.10, 1.3.1.39; RXN-9538)
   no enzyme is linked to this step in the database
24. a myristoyl-[acp] + a malonyl-[acp] + H+ => a 3-oxohexadecanoyl-[acp] + CO2 + a soluble [acyl-carrier protein] (EC 2.3.1.179, 2.3.1.41; RXN-9539)
   no enzyme is linked to this step in the database
25. a 3-oxohexadecanoyl-[acp] + NADPH + H+ => a (3R)-3-hydroxyhexadecanoyl-[acp] + NADP+ (EC 1.1.1.100; RXN-9540)
   no enzyme is linked to this step in the database
26. a (3R)-3-hydroxyhexadecanoyl-[acp] => H2O + a (2E)-hexadec-2-enoyl-[acp] (EC 4.2.1.59; 4.2.1.61-RXN)
   no enzyme is linked to this step in the database
27. a (2E)-hexadec-2-enoyl-[acp] + NADPH + H+ => a palmitoyl-[acp] + NADP+ (EC 1.3.1.104, 1.3.1.10, 1.3.1.39; RXN-9542)
   no enzyme is linked to this step in the database
28. a palmitoyl-[acp] + H2O => palmitate + a soluble [acyl-carrier protein] + H+ (EC 3.1.2.14; RXN-9549)
   enzyme: palmitoyl-[acyl-carrier-protein] hydrolase, encoded by Brara.B02407, Brara.B02409
29. palmitate + coenzyme A + ATP => palmitoyl-CoA + diphosphate + AMP (EC 6.2.1.3; RXN-9623)
   enzyme: palmitate-CoA ligase, encoded by Brara.I01297, Brara.D02836, Brara.E01703, Brara.C04007, Brara.E00062, Brara.F02856, Brara.G02142, Brara.E03323, Brara.C03135, Brara.B02745, Brara.A01389, Brara.I02551

Genes (14): Brara.B02407, Brara.B02409, Brara.I01297, Brara.D02836, Brara.E01703, Brara.C04007, Brara.E00062, Brara.F02856, Brara.G02142, Brara.E03323, Brara.C03135, Brara.B02745, Brara.A01389, Brara.I02551
